# Protein modification > phosphorylation > CMGC protein kinase superfamily > CDK protein kinase families > protein kinase (CDKB)

Organism: Populus trichocarpa
Source: MapMan bin assignment (PLAZA 5.0)

Genes assigned to this bin (3):
- LOC7474544 (cyclin-dependent kinase B2-1)
- LOC7482624 (cyclin-dependent kinase B1-2)
- LOC7485667 (cyclin-dependent kinase B2-1)

Identifier: 18.4.3.1.2
Parent bin: Protein modification > phosphorylation > CMGC protein kinase superfamily > CDK protein kinase families
